Regulon: GRMZM2G118690 targets (part 1 of 3)
Species: Zea mays
Database: PlantRegMap
Family: BBR-BPC
Method: promoter scan with the factor's binding motif, no further support

Genes with the motif in their promoter (4734):
GRMZM2G405203, GRMZM2G166644, GRMZM2G051689, GRMZM2G135570, GRMZM2G018177, GRMZM2G129674, GRMZM2G123776, GRMZM2G071959, GRMZM2G438080, AC196470.3_FG007, GRMZM2G354867, GRMZM2G102161, GRMZM5G812796, GRMZM2G131309, GRMZM2G536825, GRMZM2G009792, AC186807.4_FG002, AC211514.2_FG003, GRMZM2G154960, GRMZM5G879825, GRMZM2G106061, GRMZM2G174549, GRMZM2G343317, GRMZM2G165355, GRMZM2G077299,
GRMZM2G077989, GRMZM2G122577, GRMZM2G071433, GRMZM2G130569, GRMZM2G035531, GRMZM2G000052, GRMZM2G040605, GRMZM2G130260, GRMZM2G008919, GRMZM2G002531, GRMZM2G130877, GRMZM2G042548, GRMZM2G390207, GRMZM2G107688, GRMZM2G090905, GRMZM2G343068, GRMZM2G702266, GRMZM2G004301, GRMZM5G823673, GRMZM2G114675, GRMZM2G148126, GRMZM2G123492, GRMZM2G162739, GRMZM2G146800, GRMZM2G105005,
GRMZM5G859444, GRMZM2G010389, GRMZM5G891165, GRMZM2G445684, GRMZM5G899349, GRMZM2G313761, GRMZM2G384255, AC202959.3_FG001, GRMZM5G834605, GRMZM5G834837, GRMZM2G056093, GRMZM2G008539, GRMZM5G879280, GRMZM2G441932, GRMZM2G175453, GRMZM2G049895, GRMZM5G813532, GRMZM2G153332, GRMZM5G816636, GRMZM2G371017, GRMZM2G150532, GRMZM2G313341, GRMZM2G022101, GRMZM2G055263, AC210596.3_FG004,
GRMZM2G136794, GRMZM2G131205, GRMZM2G069009, GRMZM2G016176, AC206223.3_FG007, GRMZM2G110584, GRMZM5G807931, GRMZM2G125648, GRMZM2G009443, GRMZM2G125304, AC204710.4_FG003, GRMZM2G039610, GRMZM2G009919, GRMZM2G124037, GRMZM2G159149, GRMZM2G162680, GRMZM2G113480, GRMZM5G864735, GRMZM2G061980, GRMZM2G008047, GRMZM2G047759, GRMZM2G379005, AC200565.4_FG001, GRMZM2G102737, GRMZM2G099817,
GRMZM2G072589, GRMZM5G848879, GRMZM2G147884, GRMZM2G092021, GRMZM2G703274, GRMZM2G453008, GRMZM2G121333, GRMZM2G146142, GRMZM2G043193, GRMZM2G118214, GRMZM2G173742, GRMZM2G134625, GRMZM2G704093, GRMZM2G363520, AC209050.3_FG003, GRMZM2G371079, GRMZM2G103490, GRMZM2G090300, GRMZM2G397148, GRMZM5G825193, GRMZM2G052699, GRMZM2G428130, GRMZM5G834995, GRMZM2G403669, GRMZM2G161146,
GRMZM2G005207, GRMZM2G056469, GRMZM2G055992, GRMZM5G813403, GRMZM2G119850, GRMZM2G142409, GRMZM2G018820, GRMZM2G045057, GRMZM2G152485, GRMZM2G074393, GRMZM2G071101, GRMZM2G136831, GRMZM2G180920, GRMZM2G027049, GRMZM2G123624, AC199779.3_FG006, GRMZM2G067456, GRMZM2G000471, AC203257.2_FG003, GRMZM2G171620, GRMZM2G165638, GRMZM2G701028, GRMZM2G101856, GRMZM2G076394, GRMZM2G180272,
GRMZM5G821866, GRMZM5G884137, GRMZM2G180004, GRMZM2G134863, GRMZM2G083759, GRMZM2G023364, GRMZM2G701669, GRMZM2G459370, GRMZM2G158043, GRMZM2G471600, GRMZM2G444383, GRMZM2G036464, GRMZM2G348512, GRMZM2G083783, GRMZM2G083788, AC217374.3_FG006, GRMZM2G107302, GRMZM2G114861, GRMZM2G428386, GRMZM2G438824, GRMZM2G169973, GRMZM2G348238, GRMZM2G070323, GRMZM2G306374, GRMZM2G117436,
GRMZM5G801666, GRMZM2G402977, GRMZM2G321725, GRMZM2G068755, GRMZM5G811095, GRMZM2G073861, GRMZM2G176304, GRMZM2G130784, GRMZM2G143205, AC203928.4_FG001, GRMZM2G133552, GRMZM2G034155, GRMZM2G003424, GRMZM2G147885, GRMZM5G850850, GRMZM2G033406, GRMZM2G106338, GRMZM2G035805, GRMZM2G027302, AC198597.4_FG001, GRMZM2G095899, GRMZM2G028622, GRMZM2G073399, GRMZM2G303995, GRMZM2G138840,
GRMZM2G393507, GRMZM2G078890, AC207342.3_FG007, GRMZM2G113726, GRMZM2G133382, GRMZM2G141216, AC191804.4_FG002, GRMZM2G007953, GRMZM2G109595, GRMZM2G429928, GRMZM2G151921, GRMZM2G348186, GRMZM5G872118, GRMZM2G701066, GRMZM2G151726, GRMZM2G094273, GRMZM2G137724, an1, GRMZM2G330772, GRMZM2G058484, GRMZM2G119311, GRMZM2G093744, GRMZM2G054361, GRMZM2G336326, GRMZM2G073429,
GRMZM2G081603, GRMZM2G160151, AC193756.3_FG001, GRMZM2G134178, GRMZM2G046968, GRMZM2G065466, GRMZM2G149800, AC233935.1_FG005, GRMZM5G839794, GRMZM2G477146, GRMZM2G355368, GRMZM2G329740, GRMZM2G469002, GRMZM2G700571, MIR167c, GRMZM2G059449, GRMZM2G092214, AC197699.3_FG008, GRMZM2G015073, GRMZM2G115981, GRMZM2G115388, GRMZM2G356032, GRMZM2G118957, GRMZM2G098679, GRMZM2G542497,
GRMZM2G133764, GRMZM5G856617, GRMZM2G064750, GRMZM2G024561, GRMZM2G458266, GRMZM2G368486, GRMZM2G114930, GRMZM2G139900, AC225346.3_FG001, GRMZM2G053140, GRMZM2G047910, GRMZM2G113033, GRMZM2G148675, GRMZM2G359331, GRMZM2G017584, GRMZM2G164478, GRMZM5G892787, GRMZM2G149216, AC186500.3_FG001, GRMZM2G072041, GRMZM2G057642, GRMZM2G402239, GRMZM2G336557, GRMZM2G357129, GRMZM2G126218,
GRMZM2G009080, GRMZM2G035899, GRMZM5G803949, GRMZM2G099978, GRMZM2G136288, GRMZM2G448258, GRMZM2G110395, GRMZM2G160370, GRMZM2G467576, GRMZM2G161832, GRMZM2G110976, GRMZM2G420865, GRMZM2G087804, GRMZM2G058943, GRMZM5G852010, GRMZM5G805609, GRMZM2G113775, GRMZM2G126055, GRMZM2G130953, GRMZM2G113750, GRMZM2G175755, GRMZM2G155281, GRMZM2G048140, GRMZM2G405815, GRMZM2G438749,
GRMZM2G048067, GRMZM2G702127, GRMZM2G168758, GRMZM2G702954, GRMZM2G136700, GRMZM2G044867, GRMZM2G181051, GRMZM2G077858, AC186156.3_FG005, GRMZM2G440208, GRMZM2G094328, GRMZM2G109009, GRMZM2G447795, GRMZM2G381267, GRMZM2G702635, GRMZM2G421829, GRMZM2G056120, GRMZM2G058870, GRMZM2G461230, GRMZM2G044092, GRMZM2G028605, GRMZM2G560358, GRMZM2G146108, GRMZM2G094934, GRMZM2G499601,
GRMZM2G472376, GRMZM2G031040, GRMZM2G372398, GRMZM2G051793, GRMZM2G163328, GRMZM2G138178, GRMZM2G158489, GRMZM2G365166, GRMZM2G400452, GRMZM2G066710, sbp1, GRMZM2G701540, TAC1, GRMZM2G363971, GRMZM2G104299, GRMZM2G036837, GRMZM5G873870, GRMZM2G049432, GRMZM2G055999, GRMZM2G349380, GRMZM5G832989, GRMZM2G177654, GRMZM2G068913, TIP4-3, GRMZM2G077401,
GRMZM2G052586, GRMZM5G840487, GRMZM2G042818, GRMZM5G857930, GRMZM6G423719, GRMZM2G385628, GRMZM2G341723, GRMZM2G101754, GRMZM5G824236, GRMZM2G369721, AC196278.2_FG003, GRMZM2G111232, GRMZM2G416524, MIR396a, AC206638.3_FG007, GRMZM2G107199, GRMZM2G064896, GRMZM2G088797, GRMZM2G169597, GRMZM2G073356, GRMZM2G457929, GRMZM5G854880, GRMZM2G317614, GRMZM2G156692, GRMZM5G832805,
GRMZM2G095305, GRMZM2G700914, GRMZM2G700021, GRMZM2G067171, GRMZM2G006716, GRMZM2G160664, GRMZM5G840038, GRMZM2G112244, GRMZM2G022904, GRMZM2G345330, GRMZM2G160619, AC191264.3_FG003, GRMZM2G396846, GRMZM2G116620, GRMZM2G569948, GRMZM2G152417, GRMZM2G172443, GRMZM2G178447, GRMZM2G173747, GRMZM2G381086, AC186905.3_FG013, GRMZM5G847362, GRMZM2G359559, GRMZM2G479804, GRMZM5G838754,
GRMZM2G085504, GRMZM5G832409, GRMZM2G383937, GRMZM5G842502, GRMZM2G100568, GRMZM5G864001, GRMZM2G320802, GRMZM2G412441, GRMZM2G002642, GRMZM2G080387, AC210035.3_FG002, GRMZM2G136752, AC203363.3_FG007, GRMZM2G043435, GRMZM2G037644, AC185522.2_FG002, GRMZM2G078373, GRMZM2G024196, GRMZM5G864815, GRMZM2G152000, GRMZM5G886335, GRMZM2G439268, GRMZM5G854571, GRMZM2G003307, GRMZM5G845532,
GRMZM2G310158, GRMZM2G703152, GRMZM2G174819, GRMZM2G104176, GRMZM2G089484, GRMZM2G144283, GRMZM2G407790, GRMZM2G060054, GRMZM2G332102, GRMZM2G404380, AC198398.3_FG003, GRMZM2G074899, GRMZM2G039445, GRMZM2G013450, GRMZM2G124701, GRMZM2G339151, GRMZM2G170766, GRMZM2G030305, GRMZM2G007907, GRMZM2G106834, GRMZM5G840145, GRMZM2G108273, GRMZM2G092899, GRMZM2G030712, GRMZM2G162840,
GRMZM2G111152, GRMZM2G072115, GRMZM2G473389, GRMZM2G466560, GRMZM2G111903, GRMZM2G144166, GRMZM2G080174, GRMZM2G107473, GRMZM2G704130, GRMZM2G129675, GRMZM2G156739, GRMZM2G015097, GRMZM2G092125, GRMZM2G527028, GRMZM2G171210, GRMZM5G848542, GRMZM2G043394, GRMZM2G700430, AC197541.3_FG009, GRMZM2G448957, GRMZM2G340619, GRMZM2G118441, GRMZM2G118917, GRMZM2G095141, GRMZM2G443525,
GRMZM2G070899, GRMZM5G851490, GRMZM2G046520, GRMZM2G044997, GRMZM2G062429, GRMZM2G387341, GRMZM2G045716, GRMZM2G128579, GRMZM2G099765, AC190771.2_FG003, GRMZM2G363004, GRMZM2G081955, GRMZM2G163539, GRMZM5G844094, AC200887.4_FG002, GRMZM2G158446, GRMZM2G128809, GRMZM2G178741, GRMZM2G419777, GRMZM2G086237, GRMZM2G412085, GRMZM2G087212, GRMZM2G365298, GRMZM2G045319, GRMZM2G000936,
GRMZM2G035248, GRMZM2G012980, AC217379.4_FG002, GRMZM2G020996, GRMZM2G377477, GRMZM2G175661, GRMZM2G173674, GRMZM2G049155, GRMZM2G015368, GRMZM2G022710, GRMZM2G148964, GRMZM2G378852, GRMZM5G823891, GRMZM2G430623, GRMZM2G436950, GRMZM2G001652, GRMZM2G549443, GRMZM2G059207, GRMZM2G092003, GRMZM2G034668, GRMZM2G131321, GRMZM2G089686, AC232238.2_FG004, GRMZM2G142620, GRMZM2G153416,
GRMZM2G361513, GRMZM2G058531, GRMZM2G113401, GRMZM2G118063, GRMZM2G098800, AC206547.2_FG002, GRMZM2G041141, GRMZM2G084947, GRMZM5G864689, GRMZM5G849473, GRMZM2G086835, GRMZM2G125934, GRMZM5G867030, GRMZM2G111715, GRMZM2G131912, GRMZM2G147857, GRMZM2G162931, GRMZM2G127695, GRMZM2G099609, GRMZM2G359879, GRMZM2G405064, GRMZM2G055158, GRMZM6G205247, GRMZM5G838352, AC202129.3_FG001,
GRMZM2G177263, GRMZM2G066639, GRMZM2G055141, GRMZM2G310144, GRMZM2G036752, GRMZM2G148014, AC205703.4_FG006, GRMZM2G701533, GRMZM2G004183, GRMZM2G145579, GRMZM2G018441, GRMZM2G171068, GRMZM2G125020, GRMZM2G459854, GRMZM2G700407, GRMZM5G862663, GRMZM2G119186, GRMZM2G013283, GRMZM2G090865, GRMZM2G139786, GRMZM2G347489, GRMZM2G143613, GRMZM2G149543, GRMZM2G152708, GRMZM2G085279,
GRMZM2G119511, GRMZM2G154687, GRMZM2G131897, GRMZM2G104260, GRMZM2G394123, GRMZM2G332390, AC233955.1_FG002, GRMZM2G161335, GRMZM2G171139, GRMZM2G124509, GRMZM2G310283, GRMZM5G838285, GRMZM2G434098, GRMZM2G076064, GRMZM2G079303, GRMZM2G013060, GRMZM2G070163, GRMZM2G010280, GRMZM2G166383, GRMZM2G700901, GRMZM2G069976, AC203366.4_FG001, GRMZM5G845962, GRMZM2G404443, GRMZM2G078876,
GRMZM2G156019, GRMZM2G081812, GRMZM2G704283, GRMZM2G344857, GRMZM2G105787, GRMZM2G060322, GRMZM2G121303, GRMZM2G328785, GRMZM2G124667, GRMZM5G836544, GRMZM2G095147, GRMZM2G093038, GRMZM2G087459, GRMZM2G144173, GRMZM2G446652, GRMZM2G074567, GRMZM2G703598, GRMZM2G452887, GRMZM2G099987, GRMZM2G100318, GRMZM2G162672, GRMZM2G124070, GRMZM2G522468, GRMZM2G005000, AC193630.3_FG004,
GRMZM2G396773, GRMZM2G082785, GRMZM2G130278, GRMZM2G161072, GRMZM2G004057, GRMZM2G104618, GRMZM2G090332, GRMZM2G081794, GRMZM2G019866, GRMZM2G142693, GRMZM5G875431, GRMZM2G149905, GRMZM2G125350, GRMZM2G109291, GRMZM2G165098, GRMZM2G157157, GRMZM2G010152, GRMZM2G457867, GRMZM2G094955, GRMZM2G128214, GRMZM2G077222, GRMZM5G883855, GRMZM2G082646, AC212347.3_FG002, GRMZM2G055682,
GRMZM2G436785, GRMZM2G056350, GRMZM2G173926, GRMZM5G856653, GRMZM2G024647, GRMZM2G181030, GRMZM2G703478, GRMZM2G484653, GRMZM2G343437, GRMZM2G413263, GRMZM2G392624, GRMZM2G006468, GRMZM2G416544, GRMZM2G068586, GRMZM2G001824, GRMZM2G010545, GRMZM2G143786, GRMZM5G885287, GRMZM2G048553, GRMZM2G407913, GRMZM2G123486, GRMZM2G403813, GRMZM2G462894, GRMZM2G352898, GRMZM2G050647,
GRMZM2G098076, GRMZM2G090719, GRMZM2G124026, GRMZM5G859061, GRMZM2G319022, GRMZM2G100979, GRMZM2G096591, AC190643.4_FG011, GRMZM2G453565, AC212755.4_FG004, GRMZM2G104449, GRMZM5G860469, GRMZM2G163059, GRMZM2G030123, GRMZM2G469175, GRMZM2G098011, GRMZM2G374969, GRMZM2G391951, GRMZM2G701839, GRMZM2G431524, GRMZM2G052423, GRMZM2G141848, GRMZM2G115340, GRMZM2G344001, GRMZM2G018314,
GRMZM2G022229, GRMZM2G094083, GRMZM2G001887, AC220970.4_FG002, GRMZM2G069018, GRMZM2G330792, GRMZM2G161680, GRMZM2G011347, GRMZM2G140150, MIR396e, GRMZM2G704444, AC214503.3_FG003, GRMZM2G165044, GRMZM2G402171, GRMZM2G064725, GRMZM2G425427, GRMZM2G112598, GRMZM2G176647, GRMZM2G704349, GRMZM2G061184, GRMZM2G087097, GRMZM5G884544, GRMZM2G093951, GRMZM2G091578, AC193745.3_FG003,
GRMZM2G009940, GRMZM5G815358, GRMZM2G029219, GRMZM2G126832, GRMZM2G090010, GRMZM5G826801, GRMZM2G105180, GRMZM2G115499, GRMZM2G004435, GRMZM2G005134, GRMZM2G131334, GRMZM2G049839, GRMZM2G000035, GRMZM2G145480, GRMZM2G126816, GRMZM2G004732, GRMZM2G339452, GRMZM2G390345, GRMZM2G015136, GRMZM2G042552, GRMZM2G404126, GRMZM2G704440, GRMZM2G180799, GRMZM2G449709, GRMZM2G173903,
GRMZM2G152306, GRMZM2G030297, GRMZM2G159660, GRMZM2G480439, GRMZM2G017624, GRMZM2G067053, GRMZM2G156398, GRMZM2G082387, GRMZM2G701668, GRMZM2G011631, AC191927.2_FG002, GRMZM5G843914, GRMZM2G109582, GRMZM2G102674, GRMZM2G097848, GRMZM2G016457, GRMZM2G428673, GRMZM2G312738, GRMZM2G169695, GRMZM2G073180, GRMZM2G093781, GRMZM2G447691, GRMZM2G096548, GRMZM2G057186, GRMZM2G132384,
GRMZM5G805350, GRMZM2G700848, GRMZM2G078895, GRMZM2G349274, GRMZM2G146685, GRMZM2G389379, GRMZM2G155935, AC217049.2_FG002, GRMZM5G803611, GRMZM2G084859, GRMZM2G109286, GRMZM2G100639, GRMZM2G440259, GRMZM2G466545, AC233910.1_FG002, AC217561.3_FG003, AC234152.1_FG005, GRMZM2G459003, GRMZM2G348509, GRMZM2G342281, GRMZM2G432060, GRMZM2G378130, GRMZM2G078024, GRMZM2G014793, GRMZM2G315140,
GRMZM2G423959, GRMZM2G162992, GRMZM2G319074, GRMZM2G096596, GRMZM2G702057, GRMZM2G139213, GRMZM5G895663, GRMZM2G080056, GRMZM2G161222, GRMZM2G158279, GRMZM2G112003, GRMZM2G137849, GRMZM2G439596, GRMZM2G032912, GRMZM5G885872, GRMZM2G353785, GRMZM2G044670, GRMZM2G139846, GRMZM5G896832, GRMZM5G842965, GRMZM2G479330, GRMZM2G057529, GRMZM2G113235, GRMZM5G806695, GRMZM2G071272,
AC209987.4_FG002, GRMZM2G322413, AC209206.3_FG014, GRMZM2G047365, GRMZM2G095452, GRMZM2G077436, GRMZM2G015200, AC233865.1_FG003, GRMZM2G100650, AC210834.4_FG013, GRMZM2G325038, GRMZM2G005046, GRMZM2G095887, GRMZM2G034924, GRMZM2G139872, pht2, GRMZM2G084717, AC234519.1_FG004, GRMZM2G412440, GRMZM2G482935, GRMZM2G058250, GRMZM2G337706, GRMZM2G124254, GRMZM2G045973, GRMZM2G362131,
GRMZM2G151169, GRMZM2G045318, GRMZM2G121395, GRMZM2G027131, GRMZM2G120657, GRMZM5G879570, GRMZM2G701257, GRMZM2G136857, GRMZM2G150190, GRMZM5G815171, AC194321.3_FG009, GRMZM2G043822, GRMZM2G010637, GRMZM2G092112, GRMZM2G136283, GRMZM2G302563, GRMZM2G142924, GRMZM2G014770, GRMZM2G701125, AC231409.1_FG001, GRMZM2G113060, GRMZM2G131577, GRMZM2G110258, GRMZM2G101600, GRMZM2G460869,
GRMZM2G050458, GRMZM2G067789, GRMZM2G102183, GRMZM2G380094, GRMZM2G043115, GRMZM2G046231, GRMZM2G316775, GRMZM2G366873, GRMZM2G176363, GRMZM2G155397, GRMZM2G173358, GRMZM2G039630, GRMZM2G447976, GRMZM2G126734, AC194828.3_FG004, GRMZM2G131275, GRMZM5G868641, GRMZM2G161891, GRMZM2G013016, GRMZM2G052926, GRMZM5G867445, GRMZM2G095757, GRMZM2G344323, AF546187.1_FG012, GRMZM2G409452,
GRMZM2G170595, AC198787.3_FG001, GRMZM2G134393, GRMZM2G374801, GRMZM2G703183, GRMZM2G025459, GRMZM2G151997, GRMZM2G016637, GRMZM2G153368, GRMZM2G136072, AC186743.4_FG003, GRMZM2G040453, GRMZM2G041350, GRMZM2G325612, GRMZM2G077069, GRMZM2G376959, GRMZM2G060194, AC205521.3_FG003, GRMZM2G126196, GRMZM2G133895, GRMZM5G816289, GRMZM2G351373, GRMZM2G704032, GRMZM2G030038, GRMZM2G304132,
GRMZM5G868908, GRMZM2G152214, GRMZM2G018951, GRMZM2G124421, GRMZM2G143998, GRMZM2G444446, GRMZM2G031370, GRMZM2G017386, GRMZM2G108084, GRMZM2G179248, GRMZM2G090531, GRMZM2G026889, GRMZM2G155991, GRMZM2G075958, GRMZM2G059015, GRMZM2G420432, GRMZM2G030125, GRMZM2G568427, GRMZM2G077150, GRMZM2G057466, GRMZM2G169690, GRMZM2G435248, GRMZM2G094074, GRMZM2G304010, GRMZM2G107322,
GRMZM2G357595, GRMZM5G886883, GRMZM2G162531, GRMZM2G050861, GRMZM2G122187, GRMZM2G082271, GRMZM2G140293, AC195174.2_FG007, GRMZM2G304573, GRMZM2G127031, GRMZM2G310410, GRMZM2G073571, GRMZM2G701738, GRMZM5G836994, AC204530.4_FG003, GRMZM2G168651, GRMZM2G178972, GRMZM2G133716, GRMZM2G147152, GRMZM2G070446, GRMZM2G332495, GRMZM2G422240, GRMZM2G323553, GRMZM2G156713, GRMZM2G375675,
GRMZM5G856734, GRMZM2G701557, AC190565.2_FG003, GRMZM2G329901, GRMZM2G094428, GRMZM2G168506, GRMZM2G418160, GRMZM2G013581, GRMZM2G569390, GRMZM2G123973, GRMZM2G337190, GRMZM2G109967, GRMZM2G099657, GRMZM2G087243, GRMZM2G047969, GRMZM2G036297, GRMZM2G086052, GRMZM5G830457, AC188583.4_FG003, AC210013.4_FG002, GRMZM2G377761, GRMZM5G820122, GRMZM2G055251, GRMZM2G020196, GRMZM2G101290,
GRMZM2G149406, GRMZM2G005346, GRMZM2G165960, GRMZM2G017821, GRMZM5G897265, AC193767.3_FG003, GRMZM2G091527, GRMZM2G092120, GRMZM2G137920, GRMZM2G087267, GRMZM2G060544, GRMZM2G004959, GRMZM2G499432, GRMZM2G433216, GRMZM5G842695, GRMZM2G093895, GRMZM2G103972, GRMZM2G140179, GRMZM2G097468, GRMZM2G145972, GRMZM2G131262, GRMZM5G859440, GRMZM2G142832, GRMZM2G163468, GRMZM2G117556,
GRMZM2G058862, GRMZM2G570109, GRMZM2G015767, GRMZM5G807346, GRMZM2G000245, GRMZM2G008226, GRMZM2G167549, GRMZM2G108016, GRMZM2G112782, GRMZM2G034991, GRMZM2G467717, GRMZM2G179528, GRMZM2G335657, AC207755.3_FG005, GRMZM2G077428, AC202855.3_FG004, GRMZM2G104877, GRMZM2G413774, GRMZM2G420004, GRMZM2G425993, GRMZM5G816891, GRMZM2G017089, GRMZM5G844628, GRMZM2G329177, GRMZM2G018472,
GRMZM2G079547, GRMZM2G409343, GRMZM5G892080, GRMZM2G077531, GRMZM2G071475, GRMZM2G092165, GRMZM2G155806, GRMZM2G107985, GRMZM2G704012, GRMZM2G088235, GRMZM2G346757, GRMZM2G326111, GRMZM2G396114, GRMZM2G138527, GRMZM2G041368, GRMZM2G053781, GRMZM2G143352, GRMZM2G390334, GRMZM2G047409, GRMZM5G827398, GRMZM2G065471, GRMZM2G160569, GRMZM2G107654, GRMZM5G869246, GRMZM2G326631,
GRMZM2G130505, GRMZM2G035520, GRMZM2G174255, GRMZM2G161643, GRMZM2G476685, GRMZM2G099944, GRMZM2G455664, GRMZM2G110063, GRMZM2G046622, GRMZM2G436299, GRMZM2G007871, GRMZM2G006752, GRMZM2G322490, GRMZM2G080724, GRMZM2G414225, GRMZM2G000520, GRMZM2G172523, GRMZM2G123277, GRMZM2G065097, GRMZM2G049536, AC205122.4_FG008, GRMZM2G049370, GRMZM5G804575, GRMZM2G351469, GRMZM2G536644,
GRMZM2G018398, GRMZM2G126128, GRMZM2G700866, GRMZM2G411260, GRMZM2G050734, GRMZM2G308369, GRMZM5G821791, GRMZM2G448332, GRMZM5G890843, GRMZM2G027737, GRMZM2G071219, GRMZM2G109818, GRMZM2G052750, GRMZM2G080107, GRMZM2G360494, GRMZM2G319747, GRMZM2G165220, GRMZM2G106412, GRMZM2G401050, GRMZM2G066225, GRMZM2G032339, GRMZM2G147721, dhar2, GRMZM2G061684, GRMZM2G013302,
GRMZM2G140223, GRMZM2G028665, GRMZM2G453349, GRMZM2G147288, GRMZM2G337749, GRMZM2G467339, GRMZM2G449257, GRMZM2G082079, GRMZM2G399421, GRMZM2G016145, GRMZM2G147698, GRMZM2G539377, GRMZM2G130442, GRMZM5G806586, GRMZM2G045243, GRMZM2G069596, GRMZM2G375999, GRMZM5G821482, GRMZM2G701799, GRMZM2G155332, GRMZM2G003426, GRMZM2G077208, GRMZM2G129354, GRMZM2G417219, GRMZM5G873389,
GRMZM2G313481, GRMZM2G002961, GRMZM2G106143, GRMZM2G419852, GRMZM2G034811, GRMZM2G703153, GRMZM2G004768, GRMZM2G335407, AC197699.3_FG006, AC205490.4_FG004, GRMZM2G151252, GRMZM2G087059, GRMZM2G123037, GRMZM2G703445, GRMZM2G051752, GRMZM2G349834, GRMZM2G128131, sbp27, GRMZM2G172657, GRMZM2G004036, GRMZM2G110158, GRMZM2G532939, GRMZM2G500073, GRMZM2G083102, GRMZM2G397260,
GRMZM2G060276, GRMZM2G087585, GRMZM2G085892, GRMZM2G024345, GRMZM5G884280, GRMZM2G146940, GRMZM2G448174, GRMZM5G813783, GRMZM2G421565, GRMZM2G456603, AC189883.3_FG002, GRMZM2G084942, GRMZM2G144645, GRMZM2G006736, GRMZM2G319125, GRMZM2G060183, GRMZM2G434935, GRMZM2G056400, GRMZM2G175593, GRMZM2G158766, GRMZM5G814057, GRMZM2G165042, GRMZM2G433942, GRMZM2G115390, GRMZM5G851698,
GRMZM2G168795, AC203862.4_FG002, GRMZM2G149428, GRMZM2G385641, GRMZM5G805002, GRMZM2G060023, GRMZM2G181277, GRMZM2G077068, GRMZM5G801190, GRMZM2G157218, GRMZM2G156734, GRMZM2G105019, GRMZM2G703824, GRMZM2G098209, GRMZM2G127251, GRMZM2G148693, GRMZM2G138943, AC148152.3_FG005, GRMZM2G452896, GRMZM2G028812, GRMZM2G110908, GRMZM2G149975, GRMZM2G135877, GRMZM2G475257, GRMZM2G142685,
GRMZM2G085849, GRMZM2G703677, GRMZM2G701211, GRMZM2G113319, GRMZM2G128248, GRMZM2G111309, GRMZM5G880966, GRMZM2G164182, GRMZM2G007252, GRMZM2G149442, GRMZM2G154221, GRMZM2G703981, GRMZM2G124567, GRMZM2G158232, GRMZM5G857701, GRMZM2G414141, GRMZM2G347270, GRMZM2G081915, GRMZM2G005290, GRMZM2G324903, GRMZM2G013619, GRMZM2G003750, GRMZM2G157536, GRMZM2G369243, GRMZM5G818812,
GRMZM2G032807, GRMZM5G800723, GRMZM2G011101, GRMZM2G069024, GRMZM2G158359, GRMZM2G498418, GRMZM2G510796, GRMZM2G164419, GRMZM2G009994, GRMZM2G363116, DAO, GRMZM2G360835, GRMZM2G064814, GRMZM2G171229, GRMZM2G141332, GRMZM2G390096, GRMZM2G057910, GRMZM2G048013, GRMZM2G109464, GRMZM2G050364, AC211175.3_FG006, GRMZM2G017606, GRMZM2G034598, GRMZM2G012761, GRMZM6G741620,
GRMZM2G380286, GRMZM2G003708, GRMZM2G108085, GRMZM2G157296, GRMZM5G848182, GRMZM2G137954, GRMZM2G062230, GRMZM2G422175, GRMZM2G021607, GRMZM2G123519, GRMZM2G017268, GRMZM2G336761, GRMZM2G176537, GRMZM2G065899, GRMZM2G012405, AC190734.2_FG003, GRMZM2G086952, GRMZM2G016312, GRMZM2G031637, GRMZM2G339562, GRMZM2G427937, GRMZM2G165945, GRMZM5G819204, GRMZM2G000127, GRMZM2G043275,
GRMZM2G400938, GRMZM2G548489, GRMZM2G108677, GRMZM2G156794, GRMZM2G127739, GRMZM2G120962, NAR, GRMZM2G034840, GRMZM2G582930, GRMZM2G052929, GRMZM5G898668, GRMZM2G123204, GRMZM2G134951, GRMZM2G040924, GRMZM2G127490, GRMZM2G119613, GRMZM2G154045, GRMZM2G101024, GRMZM2G100229, GRMZM2G063909, GRMZM2G050997, GRMZM2G009021, GRMZM2G123407, GRMZM2G367631, AC197705.4_FG006,
GRMZM5G892645, GRMZM2G032905, GRMZM2G305400, GRMZM2G142748, GRMZM2G115598, GRMZM2G473463, GRMZM2G089501, GRMZM2G480954, GRMZM2G057958, GRMZM2G146376, GRMZM2G178681, GRMZM2G130351, GRMZM2G106960, GRMZM2G010669, GRMZM2G028089, GRMZM2G001114, GRMZM2G035804, GRMZM2G542044, GRMZM2G062034, GRMZM2G051995, GRMZM2G115260, GRMZM2G136838, GRMZM2G104955, GRMZM2G161040, GRMZM2G018798,
AC209438.4_FG002, GRMZM2G105256, GRMZM2G018275, GRMZM2G052821, GRMZM2G049185, GRMZM5G821439, GRMZM2G033612, GRMZM2G427603, GRMZM5G801019, GRMZM2G115420, pcr1, GRMZM2G161180, GRMZM2G140032, GRMZM2G061202, GRMZM2G000581, GRMZM5G892991, GRMZM2G378452, GRMZM2G438121, GRMZM2G532922, GRMZM2G164475, GRMZM2G031177, GRMZM2G331316, GRMZM2G137451, GRMZM2G103479, GRMZM2G004703,
GRMZM2G132632, GRMZM2G064001, GRMZM2G099522, GRMZM2G122687, GRMZM2G128807, GRMZM5G879991, GRMZM2G391795, GRMZM2G012160, GRMZM5G834171, GRMZM2G095411, GRMZM2G527891, GRMZM2G026452, GRMZM2G114578, AC234149.1_FG002, GRMZM2G168510, GRMZM2G140970, GRMZM2G113917, GRMZM2G150726, GRMZM2G329655, GRMZM2G010447, GRMZM2G181254, GRMZM2G086530, GRMZM2G063394, GRMZM2G164308, GRMZM2G165209,
GRMZM2G066862, GRMZM2G010298, GRMZM5G872147, GRMZM2G152278, GRMZM2G066049, GRMZM2G001934, GRMZM2G147399, GRMZM2G144282, GRMZM2G002824, GRMZM2G109776, GRMZM2G125032, GRMZM2G700573, GRMZM5G826526, GRMZM2G052323, GRMZM2G053027, GRMZM2G162450, GRMZM2G083635, GRMZM2G118205, GRMZM2G107499, GRMZM5G825231, GRMZM2G118495, GRMZM2G010142, GRMZM2G436864, GRMZM2G088014, GRMZM2G113633,
GRMZM2G161245, GRMZM2G366953, AC186613.4_FG003, GRMZM2G339523, GRMZM2G088112, GRMZM2G070807, GRMZM2G354209, AC210792.5_FG003, GRMZM2G426125, GRMZM2G105971, AC210834.4_FG006, GRMZM2G179610, GRMZM2G458751, GRMZM2G386276, GRMZM2G049606, GRMZM5G823696, AC216886.3_FG001, GRMZM2G380619, GRMZM2G512617, GRMZM2G120305, GRMZM2G162093, GRMZM2G456564, GRMZM2G362021, GRMZM2G108267, GRMZM2G043095,
GRMZM2G083538, GRMZM5G819222, GRMZM2G703832, GRMZM2G118437, GRMZM2G400965, GRMZM2G151903, GRMZM2G164185, GRMZM2G051619, GRMZM2G432579, GRMZM2G178826, GRMZM2G070399, GRMZM2G422147, GRMZM2G319130, GRMZM2G087482, GRMZM2G127457, GRMZM2G131442, GRMZM2G002805, GRMZM2G018673, GRMZM2G139689, GRMZM2G012537, GRMZM5G862107, GRMZM2G098279, GRMZM2G097683, GRMZM2G406108, GRMZM2G107686,
GRMZM5G822563, GRMZM2G062244, GRMZM2G065896, GRMZM2G048210, GRMZM2G477847, GRMZM2G455422, GRMZM2G423472, GRMZM2G057436, GRMZM2G181507, GRMZM2G005624, GRMZM2G084928, ts5, GRMZM2G057459, GRMZM5G810727, GRMZM2G357667, GRMZM2G019819, GRMZM5G868647, GRMZM2G019200, GRMZM2G318530, GRMZM5G850888, GRMZM2G023372, GRMZM2G322641, GRMZM2G012209, GRMZM5G895394, GRMZM2G031660,
GRMZM2G116327, GRMZM2G087144, GRMZM2G139029, GRMZM2G171716, GRMZM2G143354, GRMZM2G056772, GRMZM2G319402, AC196156.3_FG003, GRMZM2G447876, GRMZM2G128748, GRMZM2G703582, GRMZM2G122277, GRMZM2G094241, AC193754.3_FG005, GRMZM2G153426, AC205502.4_FG004, GRMZM2G104133, GRMZM2G140726, GRMZM2G021598, GRMZM2G052902, GRMZM2G106703, GRMZM2G128726, GRMZM2G074818, GRMZM2G145382, GRMZM2G473147,
GRMZM2G017249, GRMZM2G123860, GRMZM2G058197, GRMZM2G410757, GRMZM2G475882, GRMZM2G107377, GRMZM2G073928, GRMZM2G457357, GRMZM2G167520, GRMZM2G400559, AC190788.2_FG005, GRMZM2G162445, GRMZM2G552160, MIR171a, GRMZM5G857132, AC233939.1_FG004, AC196259.2_FG010, GRMZM2G139198, GRMZM5G825192, GRMZM2G044805, AC215639.3_FG002, GRMZM2G015021, GRMZM2G031925, GRMZM2G177052, GRMZM2G475899,
GRMZM2G045082, GRMZM5G820423, GRMZM2G046274, GRMZM5G886913, GRMZM2G420786, GRMZM2G080270, GRMZM2G120320, GRMZM2G046355, AC235546.1_FG001, GRMZM2G015314, GRMZM2G132340, GRMZM2G087406, AC189879.3_FG003, GRMZM2G017470, GRMZM2G004211, GRMZM2G134703, GRMZM2G152591, GRMZM2G020291, GRMZM2G145556, GRMZM2G396076, GRMZM2G590792, GRMZM2G166032, GRMZM2G371316, GRMZM2G333013, GRMZM5G823157
